Glycogen biosynthesis in Cryobacterium melibiosiphilum

Class: Glycan biosynthesis. Proteins placed by automatic annotation (unreviewed entries).

Member: glucose-1-phosphate adenylyltransferase (EC 2.7.7.27). Genes: glgC (D6T64_15540, A0A3A5MGV1)
  alpha-D-glucose 1-phosphate + ATP + H(+) = ADP-alpha-D-glucose + diphosphate [RHEA:12120]
Member: maltokinase (EC 2.7.1.175). Genes: D6T64_11460 (A0A3A5MMX3)
  D-maltose + ATP = alpha-maltose 1-phosphate + ADP + H(+) [RHEA:31915]
Other members. Genes: glgB (D6T64_21055, A0A3A5MDG6)
